L-kynurenine degradation in Conyzicola lurida

Class: Amino-acid degradation. Proteins placed by automatic annotation (unreviewed entries).

Sub-pathway: L-alanine and anthranilate from L-kynurenine
Step 1 of 1: kynureninase (EC 3.7.1.3). Genes: HD599_003154 (A0A841ASR3)
  3-hydroxy-L-kynurenine + H2O = 3-hydroxyanthranilate + L-alanine + H(+) [RHEA:25143]
  L-kynurenine + H2O = anthranilate + L-alanine + H(+) [RHEA:16813]
